RIG-I-like receptor signaling pathway - Piliocolobus tephrosceles (Ugandan red Colobus)
KEGG pathway pteh04622
Organism: Piliocolobus tephrosceles (Ugandan red Colobus) (Eukaryotes > Animals > Mammals > Primates)
The steps and any description are KEGG's general ones. This genome's genes are matched to them by orthology.
Class: Organismal Systems > Immune system

Specific families of pattern recognition receptors are responsible for detecting viral pathogens and generating innate immune responses. Non-self RNA appearing in a cell as a result of intracellular viral replication is recognized by a family of cytosolic RNA helicases termed RIG-I-like receptors (RLRs). The RLR proteins include RIG-I, MDA5, and LGP2 and are expressed in both immune and nonimmune cells. Upon recognition of viral nucleic acids, RLRs recruit specific intracellular adaptor proteins to initiate signaling pathways that lead to the synthesis of type I interferon and other inflammatory cytokines, which are important for eliminating viruses.

Interactions and regulation (reference wiring, genes placed by orthology)
* TRIM25 activates RIGI by ubiquitination.
* RIGI activates MAVS.
* MAVS binds TRAF3, TRADD, TRAF2 and TRAF6.
* TRADD binds TRAF3, TANK and the complex of FADD + RIPK1.
* TRAF3 binds TANK.
* TRAF2 activates MAP3K7.
* MAP3K7 indirectly activates NFKB1/RELA and MAPK14 group (MAPK14, MAPK13, MAPK12, MAPK11).
* NFKB1/RELA induces expression of 111537187 [IFNA] group (111537187 [IFNA], 111537188 [IFNA], 111537189 [IFNA], 111537190 [IFNA], 111537191 [IFNA], 111526141 [IFNA]), IFNB1, IFNW1/111537202 [IFNW], IFNE, IFNK, CXCL8, TNF, IL12A/IL12B and CXCL10.
* TRAF6 activates MAP3K1.
* MAP3K1 indirectly activates NFKB1/RELA, MAPK10/MAPK9/MAPK8 and MAPK14 group.
* CYLD inhibits RIGI.
* RNF125 inhibits RIGI by ubiquitination.
* ISG15 binds RIGI.
* The complex of ATG5 + ATG12 binds RIGI and MAVS.
* 111528436 [STING1]/113224863 [STING1] binds MAVS.
* SIKE1 inhibits IKBKE.
* DDX3X binds TBK1/111539247 [TBK1].
* PIN1 binds IRF3.
* IRF3 induces expression of 111537187 [IFNA] group, IFNB1, IFNW1/111537202 [IFNW], IFNE and IFNK.
* ADAR inhibits RNA.
* DHX58 inhibits RIGI.
* DHX58 activates IFIH1.
* IFIH1 activates MAVS.
* TKFC inhibits IFIH1.
* RNF125 inhibits IFIH1 by ubiquitination.
* ZNFX1 activates MAVS.
* NLRX1 inhibits MAVS.
* OTUD5 inhibits TRAF3.
* The complex of IKBKE + TBK1/111539247 [TBK1] activates IRF3 and IRF7 by phosphorylation.
* IRF7 induces expression of 111537187 [IFNA] group, IFNB1, IFNW1/111537202 [IFNW], IFNE and IFNK.
* FADD activates the complex of CASP8 + CASP10.
* The complex of CASP8 + CASP10 indirectly activates the complex of CHUK + IKBKB.
* IKBKB phosphorylates NFKBIB/NFKBIA.
* NFKBIB/NFKBIA dissociates from NFKB1/RELA.

Genes
* RIGI (111537232): probable ATP-dependent RNA helicase DDX58 isoform X1 [K12646; EC 5.6.2.6]
* IFIH1 (111546062): interferon-induced helicase C domain-containing protein 1 isoform X1 [K12647; EC 5.6.2.6]
* ZNFX1 (111521007): NFX1-type zinc finger-containing protein 1 [K27391]
* MAVS (111548059): mitochondrial antiviral-signaling protein isoform X1 [K12648]
* DHX58 (111537380): probable ATP-dependent RNA helicase DHX58 [K12649; EC 5.6.2.6]
* TRAF3 (111538162): TNF receptor-associated factor 3 isoform X1 [K03174]
* TANK (111546076): TRAF family member-associated NF-kappa-B activator [K12650]
* AZI2 (111539449): 5-azacytidine-induced protein 2 isoform X1 [K12651]
* TBKBP1 (111537505): TANK-binding kinase 1-binding protein 1 isoform X4 [K12652]
* TBK1 (111551230): serine/threonine-protein kinase TBK1 [K05410; EC 2.7.11.10]
* 111539247: serine/threonine-protein kinase TBK1-like [K05410; EC 2.7.11.10]
* IKBKE (111522719): inhibitor of nuclear factor kappa-B kinase subunit epsilon isoform X1 [K07211; EC 2.7.11.10]
* IRF3 (111519959): interferon regulatory factor 3 isoform X1 [K05411]
* IRF7 (111520580): interferon regulatory factor 7 isoform X1 [K09447]
* 111537187: interferon alpha-14 [K05414]
* 111537188: interferon alpha-6 [K05414]
* 111537189: interferon alpha-2 [K05414]
* 111537190: interferon alpha-8 [K05414]
* 111537191: interferon alpha-1/13 [K05414]
* 111526141: interferon alpha-10 [K05414]
* IFNB1 (111526147): interferon beta [K05415]
* 111537202: interferon omega-1-like [K05440]
* IFNW1 (111526146): interferon omega-1 [K05440]
* IFNE (111537200): interferon epsilon [K05442]
* IFNK (111537225): interferon kappa [K05441]
* TRADD (111541333): tumor necrosis factor receptor type 1-associated DEATH domain protein isoform X1 [K03171]
* FADD (111522332): FAS-associated death domain protein [K02373]
* RIPK1 (111548565): receptor-interacting serine/threonine-protein kinase 1 [K02861; EC 2.7.11.1]
* CASP8 (111547169): caspase-8 isoform X1 [K04398; EC 3.4.22.61]
* CASP10 (111547163): caspase-10 [K04400; EC 3.4.22.63]
* CHUK (111538794): inhibitor of nuclear factor kappa-B kinase subunit alpha isoform X1 [K04467; EC 2.7.11.10]
* IKBKB (111544093): inhibitor of nuclear factor kappa-B kinase subunit beta isoform X1 [K07209; EC 2.7.11.10]
* NFKBIB (111554041): NF-kappa-B inhibitor beta isoform X1 [K02581]
* NFKBIA (111524454): NF-kappa-B inhibitor alpha [K04734]
* NFKB1 (111547971): nuclear factor NF-kappa-B p105 subunit isoform X1 [K02580]
* RELA (111522422): transcription factor p65 isoform X1 [K04735]
* TRAF2 (111553030): TNF receptor-associated factor 2 isoform X1 [K03173; EC 2.3.2.27]
* MAP3K7 (111538092): mitogen-activated protein kinase kinase kinase 7 isoform X1 [K04427; EC 2.7.11.25]
* TRAF6 (111521878): TNF receptor-associated factor 6 [K03175; EC 2.3.2.27]
* MAP3K1 (111541624): mitogen-activated protein kinase kinase kinase 1 isoform X1 [K04416; EC 2.7.11.25]
* MAPK10 (111530867): mitogen-activated protein kinase 10 isoform X1 [K04440; EC 2.7.11.24]
* MAPK9 (111535725): mitogen-activated protein kinase 9 isoform X1 [K04440; EC 2.7.11.24]
* MAPK8 (111554538): mitogen-activated protein kinase 8 isoform X1 [K04440; EC 2.7.11.24]
* MAPK14 (111542972): mitogen-activated protein kinase 14 isoform X1 [K04441; EC 2.7.11.24]
* MAPK13 (111542973): mitogen-activated protein kinase 13 isoform X1 [K04441; EC 2.7.11.24]
* MAPK12 (111532954): mitogen-activated protein kinase 12 [K04441; EC 2.7.11.24]
* MAPK11 (111549140): mitogen-activated protein kinase 11 isoform X1 [K04441; EC 2.7.11.24]
* CXCL8 (111531283): interleukin-8 [K10030]
* TNF (111523940): tumor necrosis factor [K03156]
* IL12A (111550126): interleukin-12 subunit alpha [K05406]
* IL12B (111547191): interleukin-12 subunit beta [K05425]
* CXCL10 (111549386): C-X-C motif chemokine 10 [K12671]
* ADAR (111543727): LOW QUALITY PROTEIN: double-stranded RNA-specific adenosine deaminase [K12968; EC 3.5.4.37]
* TRIM25 (111537612): E3 ubiquitin/ISG15 ligase TRIM25 [K10652; EC 2.3.2.27]
* CYLD (111541245): ubiquitin carboxyl-terminal hydrolase CYLD [K08601; EC 3.4.19.12]
* RNF125 (111539740): E3 ubiquitin-protein ligase RNF125 isoform X1 [K12170; EC 2.3.2.27]
* ISG15 (111526846): ubiquitin-like protein ISG15 [K12159]
* ATG5 (111538527): autophagy protein 5 isoform X1 [K08339]
* ATG12 (111530352): LOW QUALITY PROTEIN: ubiquitin-like protein ATG12 [K08336]
* NLRX1 (111540236): NLR family member X1 isoform X1 [K12653]
* 111528436: stimulator of interferon genes protein [K12654]
* 113224863: stimulator of interferon genes protein [K12654]
* OTUD5 (111535710): OTU domain-containing protein 5 isoform X1 [K12655; EC 3.4.19.12]
* SIKE1 (111549617): suppressor of IKBKE 1 isoform X1 [K12656]
* DDX3X (111536344): ATP-dependent RNA helicase DDX3X isoform X1 [K11594; EC 5.6.2.7]
* PIN1 (111527729): peptidyl-prolyl cis-trans isomerase NIMA-interacting 1 [K09578; EC 5.2.1.8]
* TKFC (111524304): triokinase/FMN cyclase isoform X1 [K00863; EC 2.7.1.28, 2.7.1.29, 4.6.1.15]

Compounds on the reference map, across all species
RNA

Related pathways
* MAPK signaling pathway; Ubiquitin mediated proteolysis; Apoptosis; JAK-STAT signaling pathway
